# FANhyb_rscf00001089.1.g00002.1 targets

Organism: Fragaria x ananassa
Source: PlantRegMap
Method: promoter scan with the factor's binding motif, no further support

Genes with the motif in their promoter (190):
FANhyb_rscf00005407.1.g00001.1, FANhyb_icon00003201_a.1.g00002.1, FANhyb_rscf00000126.1.g00011.1, FANhyb_rscf00002222.1.g00001.1, FANhyb_icon00004765_a.1.g00001.1, FANhyb_rscf00003445.1.g00001.1, FANhyb_icon20016871_s.1.g00001.1, FANhyb_rscf00000795.1.g00003.1, FANhyb_rscf00000191.1.g00019.1, FANhyb_rscf00006109.1.g00001.1, FANhyb_rscf00000068.1.g00020.1, FANhyb_icon00042790_a.1.g00001.1, FANhyb_rscf00002460.1.g00002.1, FANhyb_rscf00000049.1.g00012.1, FANhyb_icon00005003_a.1.g00001.1, FANhyb_icon00018666_a.1.g00001.1, FANhyb_rscf00000369.1.g00004.1, FANhyb_icon19407119_s.1.g00001.1, FANhyb_rscf00002659.1.g00001.1, FANhyb_rscf00005642.1.g00001.1, FANhyb_icon18770145_s.1.g00001.1, FANhyb_rscf00000249.1.g00001.1, FANhyb_icon20170407_s.1.g00001.1, FANhyb_icon18476349_s.1.g00001.1, FANhyb_icon18299595_s.1.g00001.1,
FANhyb_rscf00000338.1.g00010.1, FANhyb_rscf00000124.1.g00002.1, FANhyb_rscf00003749.1.g00001.1, FANhyb_rscf00000089.1.g00015.1, FANhyb_icon00002816_a.1.g00001.1, FANhyb_rscf00001097.1.g00003.1, FANhyb_rscf00000018.1.g00010.1, FANhyb_rscf00000338.1.g00011.1, FANhyb_icon00020543_a.1.g00001.1, FANhyb_rscf00000124.1.g00003.1, FANhyb_iscf00352726_s.1.g00001.1, FANhyb_icon00001928_a.1.g00001.1, FANhyb_icon00010815_a.1.g00001.1, FANhyb_rscf00003526.1.g00002.1, FANhyb_rscf00000025.1.g00009.1, FANhyb_rscf00003046.1.g00002.1, FANhyb_icon00000236_a.1.g00001.1, FANhyb_rscf00000256.1.g00011.1, FANhyb_icon19128363_o.1.g00001.1, FANhyb_rscf00001002.1.g00003.1, FANhyb_icon15688184_o.1.g00001.1, FANhyb_icon00041044_a.1.g00001.1, FANhyb_rscf00000202.1.g00010.1, FANhyb_rscf00000166.1.g00017.1, FANhyb_rscf00000378.1.g00002.1,
FANhyb_rscf00006548.1.g00001.1, FANhyb_rscf00003710.1.g00002.1, FANhyb_rscf00000096.1.g00006.1, FANhyb_rscf00000414.1.g00009.1, FANhyb_rscf00000552.1.g00002.1, FANhyb_icon00014773_a.1.g00001.1, FANhyb_rscf00000222.1.g00006.1, FANhyb_icon00004954_a.1.g00001.1, FANhyb_rscf00000731.1.g00001.1, FANhyb_icon00016727_a.1.g00001.1, FANhyb_icon18195641_s.1.g00001.1, FANhyb_icon00010576_a.1.g00001.1, FANhyb_icon00007311_a.1.g00001.1, FANhyb_rscf00000021.1.g00032.1, FANhyb_rscf00000097.1.g00004.1, FANhyb_rscf00003767.1.g00002.1, FANhyb_rscf00000002.1.g00046.1, FANhyb_rscf00001225.1.g00001.1, FANhyb_icon00009972_a.1.g00001.1, FANhyb_rscf00000567.1.g00004.1, FANhyb_icon19662529_s.1.g00001.1, FANhyb_icon00017577_a.1.g00001.1, FANhyb_icon00023646_a.1.g00002.1, FANhyb_icon16583897_o.1.g00001.1, FANhyb_rscf00000404.1.g00011.1,
FANhyb_rscf00002164.1.g00001.1, FANhyb_rscf00000552.1.g00003.1, FANhyb_icon19743209_s.1.g00001.1, FANhyb_icon00042277_a.1.g00001.1, FANhyb_icon00005855_a.1.g00001.1, FANhyb_icon00022607_a.1.g00001.1, FANhyb_rscf00000795.1.g00002.1, FANhyb_rscf00000100.1.g00007.1, FANhyb_icon20385707_s.1.g00001.1, FANhyb_icon00032578_a.1.g00001.1, FANhyb_rscf00001782.1.g00002.1, FANhyb_rscf00000742.1.g00007.1, FANhyb_icon19567599_s.1.g00001.1, FANhyb_rscf00004733.1.g00001.1, FANhyb_rscf00000510.1.g00003.1, FANhyb_icon00016633_a.1.g00001.1, FANhyb_icon18307597_s.1.g00001.1, FANhyb_rscf00000072.1.g00003.1, FANhyb_icon00028199_a.1.g00001.1, FANhyb_icon00009538_a.1.g00001.1, FANhyb_rscf00000473.1.g00010.1, FANhyb_icon00000156_a.1.g00001.1, FANhyb_icon00009463_a.1.g00001.1, FANhyb_rscf00000392.1.g00012.1, FANhyb_rscf00002553.1.g00001.1,
FANhyb_rscf00000999.1.g00004.1, FANhyb_rscf00004067.1.g00001.1, FANhyb_icon00046608_a.1.g00001.1, FANhyb_rscf00004611.1.g00001.1, FANhyb_icon00008827_a.1.g00001.1, FANhyb_rscf00007549.1.g00001.1, FANhyb_icon00000944_a.1.g00001.1, FANhyb_rscf00000039.1.g00024.1, FANhyb_icon00004627_a.1.g00001.1, FANhyb_rscf00000755.1.g00005.1, FANhyb_icon00016010_a.1.g00001.1, FANhyb_icon00035109_a.1.g00001.1, FANhyb_rscf00000423.1.g00001.1, FANhyb_rscf00006852.1.g00001.1, FANhyb_icon17832967_o.1.g00001.1, FANhyb_icon00019317_a.1.g00001.1, FANhyb_rscf00000098.1.g00006.1, FANhyb_icon00000369_a.1.g00001.1, FANhyb_rscf00006499.1.g00001.1, FANhyb_icon00017640_a.1.g00001.1, FANhyb_icon00006225_a.1.g00001.1, FANhyb_rscf00000031.1.g00032.1, FANhyb_rscf00004117.1.g00002.1, FANhyb_icon00014203_a.1.g00001.1, FANhyb_rscf00002516.1.g00001.1,
FANhyb_icon00008986_a.1.g00001.1, FANhyb_rscf00004089.1.g00001.1, FANhyb_rscf00000640.1.g00005.1, FANhyb_icon18897925_o.1.g00001.1, FANhyb_icon00004300_a.1.g00001.1, FANhyb_rscf00000068.1.g00002.1, FANhyb_rscf00002180.1.g00001.1, FANhyb_icon00032026_a.1.g00001.1, FANhyb_icon00003312_a.1.g00001.1, FANhyb_rscf00000422.1.g00004.1, FANhyb_rscf00001836.1.g00002.1, FANhyb_icon00052060_a.1.g00001.1, FANhyb_rscf00002408.1.g00001.1, FANhyb_rscf00000089.1.g00002.1, FANhyb_rscf00000098.1.g00015.1, FANhyb_icon19543763_s.1.g00001.1, FANhyb_icon00022848_a.1.g00001.1, FANhyb_icon00023859_a.1.g00001.1, FANhyb_icon00029760_a.1.g00001.1, FANhyb_rscf00000029.1.g00010.1, FANhyb_rscf00000034.1.g00010.1, FANhyb_icon18014595_s.1.g00001.1, FANhyb_icon00016951_a.1.g00001.1, FANhyb_icon19760441_s.1.g00001.1, FANhyb_rscf00000210.1.g00004.1,
FANhyb_rscf00000815.1.g00006.1, FANhyb_icon00004164_a.1.g00001.1, FANhyb_rscf00000502.1.g00005.1, FANhyb_rscf00002320.1.g00003.1, FANhyb_rscf00003726.1.g00001.1, FANhyb_rscf00001282.1.g00001.1, FANhyb_rscf00002964.1.g00001.1, FANhyb_rscf00000432.1.g00003.1, FANhyb_rscf00003888.1.g00001.1, FANhyb_icon00008650_a.1.g00001.1, FANhyb_rscf00000031.1.g00033.1, FANhyb_icon20410757_s.1.g00001.1, FANhyb_icon00021305_a.1.g00001.1, FANhyb_icon20246613_s.1.g00001.1, FANhyb_rscf00001142.1.g00002.1, FANhyb_rscf00001132.1.g00004.1, FANhyb_icon00037293_a.1.g00001.1, FANhyb_rscf00000094.1.g00004.1, FANhyb_rscf00000098.1.g00014.1, FANhyb_icon00001319_a.1.g00001.1, FANhyb_rscf00001738.1.g00002.1, FANhyb_rscf00004875.1.g00001.1, FANhyb_rscf00000030.1.g00005.1, FANhyb_icon13452523_s.1.g00001.1, FANhyb_rscf00000527.1.g00001.1,
FANhyb_rscf00000341.1.g00004.1, FANhyb_icon00001662_a.1.g00001.1, FANhyb_icon00004313_a.1.g00001.1, FANhyb_rscf00000740.1.g00001.1, FANhyb_rscf00001061.1.g00003.1, FANhyb_rscf00000389.1.g00009.1, FANhyb_rscf00003052.1.g00002.1, FANhyb_icon00043164_a.1.g00001.1, FANhyb_rscf00000742.1.g00008.1, FANhyb_rscf00000381.1.g00010.1, FANhyb_icon00022909_a.1.g00001.1, FANhyb_icon00009733_a.1.g00001.1, FANhyb_icon00027496_a.1.g00001.1, FANhyb_rscf00000002.1.g00047.1, FANhyb_rscf00007039.1.g00001.1
